Organism: Blastomonas RAC04, genome GCF_001713435.1 (Alphaproteobacteria); 1 of 7 orthologous groups of one pathway present.

- DotG, Type IVB secretion/DNA transfer system protein DotG/IcmE, contains pentapeptide repeats (COG1357): BSY18_RS06345 (WP_150126222.1, 517 aa)
Not found in this genome: DotC (COG6034), DotD (COG6035), DotE (COG6036), DotF (COG6037), DotH (COG6038), DotN (COG6039)

Pathway or system: Type IVB secretion/DNA transfer system.
